Organism: Salinicoccus halodurans H3B36, genome GCF_001005905.1 (Bacilli); 8 of 12 orthologous groups of one pathway present.

- ArgA, N-acetylglutamate synthase (COG1246; EC 2.3.1.1): AAT16_RS05375 (WP_046789885.1, 155 aa), AAT16_RS06480 (WP_046790097.1, 145 aa)
- ArgD, Acetylornithine aminotransferase (COG4992; EC 2.6.1.11;EC 2.6.1.17): AAT16_RS03205 (WP_046789504.1, 397 aa)
- ArgE, Acetylornithine deacetylase (COG0624; EC 3.5.1.16): AAT16_RS04810 (WP_082103653.1, 442 aa), AAT16_RS08755 (WP_046790497.1, 473 aa), AAT16_RS09305 (WP_046790586.1, 455 aa), AAT16_RS10525 (WP_238983747.1, 422 aa)
- CarA, Carbamoylphosphate synthase small subunit (COG0505; EC 6.3.5.5): AAT16_RS05495 (WP_046789909.1, 363 aa)
- CarB, Carbamoylphosphate synthase large subunit (COG0458; EC 6.3.5.5): AAT16_RS05500 (WP_046789910.1, 1058 aa), AAT16_RS11865 (WP_046791003.1, 340 aa)
- ArgF, Ornithine carbamoyltransferase (COG0078; EC 2.1.3.3): AAT16_RS00965 (WP_046789112.1, 331 aa)
- ArgG, Argininosuccinate synthase (COG0137; EC 6.3.4.5): AAT16_RS07040 (WP_046790196.1, 401 aa)
- ArgH, Argininosuccinate lyase (COG0165; EC 4.3.2.1): AAT16_RS07045 (WP_046790197.1, 459 aa)
Not found in this genome: ArgJ (COG1364), ArgB (COG0548), ArgC (COG0002), ArgD (COG0160)

Pathway or system: Arginine biosynthesis.
